Streptomycin biosynthesis - Oculina patagonica
KEGG pathway opg00521
Organism: Oculina patagonica
The steps and any description are KEGG's general ones. This genome's genes are matched to them by orthology.
Only part of this genome's gene assignments is listed here.
Class: Metabolism > Biosynthesis of other secondary metabolites

Streptomycin is an aminocyclitol-aminoglycoside antibiotic produced by Streptomyces griseus. Streptomycin consists of aminocyclitol (streptidine), 6-deoxyhexose (streptose), and N-methyl-L-glucosamine moieties, which are formed by independent biosynthetic pathways. All of the moieties are derived from D-glucose. The streptidine moiety is synthesized via myo-inositol, which is then oxidized at C-1 and transaminated to give scyllo-inosamine. After phosphorylation, the compound is transamidinated by arginine. The same procedure is repeated at the C-3 position. The streptose moiety is made from D-glucose via a dTDP-glucose pathway. The exact biosynthetic route for the N-methyl-L-glucosamine moiety is unknown, though the biosynthetic gene cluster have been proposed.

Reactions
  D-Glucose 1-phosphate <=> D-Glucose 6-phosphate (R08639, EC 5.4.2.2). Catalysed by phosphoglucomutase: LOC144637807 (144637807).
  D-Glucose 6-phosphate <=> 1D-myo-Inositol 3-phosphate (R07324, EC 5.5.1.4). Catalysed by myo-inositol-1-phosphate synthase: LOC144636704 (144636704).
  D-Glucose => D-Glucose 6-phosphate. ATP + D-Glucose <=> ADP + D-Glucose 6-phosphate (R00299, EC 2.7.1.1). Catalysed by hexokinase: LOC144642592 (144642592).
